Organism: Runella aurantiaca. Proteins placed by automatic annotation (unreviewed entries).

Member: glycerol-3-phosphate dehydrogenase [NAD(P)(+)] (EC 1.1.1.94); glycerol-3-phosphate dehydrogenase (NAD(+)) (EC 1.1.1.8). Genes: gpsA (DVG78_09050, A0A369IGI5)
  sn-glycerol 3-phosphate + NAD(+) = dihydroxyacetone phosphate + NADH + H(+) [RHEA:11092]
  sn-glycerol 3-phosphate + NADP(+) = dihydroxyacetone phosphate + NADPH + H(+) [RHEA:11096]

Pathway: glycerophospholipid metabolism (membrane lipid metabolism) in Runella aurantiaca.
